# Glycerophospholipid metabolism - Aerococcus urinaehominis
KEGG pathway auh00564
Organism: Aerococcus urinaehominis (Prokaryotes > Bacteria > Bacilli > Aerococcus)
Projected from a reference pathway through KEGG orthologs, so not all of it need apply to this organism.
Class: Metabolism > Lipid metabolism

[Reactions]
Phosphatidate => CDP-diacylglycerol. CTP + Phosphatidate <=> Diphosphate + CDP-diacylglycerol (R01799, EC 2.7.7.41). Catalysed by phosphatidate cytidylyltransferase: AWM75_01940.
1,2-Diacyl-sn-glycerol => Phosphatidate. ATP + 1,2-Diacyl-sn-glycerol <=> ADP + Phosphatidate (R02240, EC 2.7.1.107). Catalysed by diacylglycerol kinase (ATP): AWM75_02255.
sn-Glycero-3-phosphocholine => sn-Glycerol 3-phosphate + Choline. sn-Glycero-3-phosphocholine + H2O <=> Choline + sn-Glycerol 3-phosphate (R01030, EC 3.1.4.46). Catalysed by glycerophosphoryl diester phosphodiesterase: AWM75_02060.
sn-Glycerol 3-phosphate <=> Glycerone phosphate. sn-Glycerol 3-phosphate + NAD+ <=> Glycerone phosphate + NADH + H+ (R00842, EC 1.1.1.94). Catalysed by glycerol-3-phosphate dehydrogenase (NAD(P)+): AWM75_05235.
1-Acyl-sn-glycerol 3-phosphate => Phosphatidate. Phosphatidate + CoA <=> 1-Acyl-sn-glycerol 3-phosphate + Acyl-CoA (R02241, EC 2.3.1.51). Catalysed by 1-acyl-sn-glycerol-3-phosphate acyltransferase: AWM75_01985.
sn-Glycerol 3-phosphate <=> Glycerone phosphate. sn-Glycerol 3-phosphate + NADP+ <=> Glycerone phosphate + NADPH + H+ (R00844, EC 1.1.1.94). Catalysed by glycerol-3-phosphate dehydrogenase (NAD(P)+): AWM75_05235.
sn-Glycerol 3-phosphate <=> Glycerone phosphate. sn-Glycerol 3-phosphate + Oxygen <=> Glycerone phosphate + Hydrogen peroxide (R00846, EC 1.1.3.21). Catalysed by alpha-glycerophosphate oxidase: AWM75_02230.
sn-Glycerol 3-phosphate => 1-Acyl-sn-glycerol 3-phosphate. Acyl phosphate + sn-Glycerol 3-phosphate <=> 1-Acyl-sn-glycerol 3-phosphate + Orthophosphate (R12241, EC 2.3.1.275). Catalysed by acyl phosphate:glycerol-3-phosphate acyltransferase: AWM75_01180.
sn-Glycero-3-phosphoethanolamine => Ethanolamine + sn-Glycerol 3-phosphate. sn-Glycero-3-phosphoethanolamine + H2O <=> Ethanolamine + sn-Glycerol 3-phosphate (R01470, EC 3.1.4.46). Catalysed by glycerophosphoryl diester phosphodiesterase: AWM75_02060.
CDP-diacylglycerol => Phosphatidylglycerophosphate. CDP-diacylglycerol + sn-Glycerol 3-phosphate <=> CMP + Phosphatidylglycerophosphate (R01801, EC 2.7.8.5). Catalysed by CDP-diacylglycerol---glycerol-3-phosphate 3-phosphatidyltransferase: AWM75_06685.
Phosphatidylglycerophosphate => Phosphatidylglycerol. Phosphatidylglycerophosphate + H2O <=> Phosphatidylglycerol + Orthophosphate (R02029, EC 3.1.3.27). Catalysed by phosphatidylglycerophosphatase: AWM75_06470.
Phosphatidylglycerol => Cardiolipin. 2 Phosphatidylglycerol <=> Cardiolipin + Glycerol (R07390, EC 2.7.8.-). Catalysed by cardiolipin synthase A/B: AWM75_02750.
